MapMan bin: Protein biosynthesis > translation initiation > Pre-Initiation Complex (PIC) module > eIF3 mRNA-to-PIC binding complex > component eIF3f
Species: Tripterygium wilfordii
Database: MapMan bin assignment (PLAZA 5.0)
Identifier: 17.4.1.3.6
Parent bin: Protein biosynthesis > translation initiation > Pre-Initiation Complex (PIC) module > eIF3 mRNA-to-PIC binding complex

Genes assigned to this bin (2):
- TWI73G0284
- TWI53G0350
